Pathway: Glycine, serine and threonine metabolism - Pseudomonas vesperimontis
KEGG pathway pvq00260
Organism: Pseudomonas vesperimontis (Prokaryotes > Bacteria > other Gammaproteobacteria > Pseudomonas)
The steps and any description are KEGG's general ones. This genome's genes are matched to them by orthology.
Only part of this genome's gene assignments is listed here.
Class: Metabolism > Amino acid metabolism

[Serine biosynthesis, glycerate-3P => serine (module M00020, partly present)]
(1) 3-Phospho-D-glycerate <=> 3-Phosphonooxypyruvate. Reaction R01513.
(2) 3-Phosphonooxypyruvate <=> O-Phospho-L-serine. O-Phospho-L-serine + 2-Oxoglutarate <=> 3-Phosphonooxypyruvate + L-Glutamate (R04173, EC 2.6.1.52). Catalysed by phosphoserine aminotransferase: serC (WOB24_11940).
(3) O-Phospho-L-serine => L-Serine. O-Phospho-L-serine + H2O <=> L-Serine + Orthophosphate (R00582, EC 3.1.3.3). Catalysed by phosphoserine phosphatase: serB (WOB24_15705); phosphoserine / homoserine phosphotransferase: thrH (WOB24_10190).

[Glycine cleavage system (module M00621, partly present)]
(1) Glycine + Lipoylprotein => [Protein]-S8-aminomethyldihydrolipoyllysine + CO2. Reaction R03425.
(2) [Protein]-S8-aminomethyldihydrolipoyllysine + Tetrahydrofolate <=> Dihydrolipoylprotein + 5,10-Methylenetetrahydrofolate + Ammonia (R04125, EC 2.1.2.10). Catalysed by glycine cleavage system T protein (aminomethyltransferase): gcvT (WOB24_13865), gcvT (WOB24_16675).
(3) Dihydrolipoylprotein => Lipoylprotein. Dihydrolipoylprotein + NAD+ <=> Lipoylprotein + NADH + H+ (R03815, EC 1.8.1.4). Catalysed by dihydrolipoyl dehydrogenase: lpdA (WOB24_08360).
(4) From the substrate of step 2: Glycine + Tetrahydrofolate => Ammonia + 5,10-Methylenetetrahydrofolate. Glycine + Tetrahydrofolate + NAD+ <=> 5,10-Methylenetetrahydrofolate + Ammonia + CO2 + NADH + H+ (R01221, EC 1.4.1.27). Catalysed by dihydrolipoyl dehydrogenase: lpdA; glycine cleavage system T protein (aminomethyltransferase): gcvT.

[Further reactions]
4-Phospho-L-aspartate => L-Aspartate 4-semialdehyde. L-Aspartate 4-semialdehyde + Orthophosphate + NADP+ <=> 4-Phospho-L-aspartate + NADPH + H+ (R02291, EC 1.2.1.11). Catalysed by aspartate-semialdehyde dehydrogenase: asd (WOB24_06605).
L-Homoserine => O-Phospho-L-homoserine. ATP + L-Homoserine <=> ADP + O-Phospho-L-homoserine (R01771, EC 2.7.1.39). Catalysed by phosphoserine / homoserine phosphotransferase: thrH.
Sarcosine => Glycine. Sarcosine + H2O + Oxygen <=> Glycine + Formaldehyde + Hydrogen peroxide (R00610, EC 1.5.3.1). Catalysed by sarcosine oxidase, subunit gamma: soxG (WOB24_11045).
Sarcosine => Glycine. Sarcosine + Tetrahydrofolate + Oxygen <=> Glycine + 5,10-Methylenetetrahydrofolate + Hydrogen peroxide (R12967, EC 1.5.3.24). Catalysed by sarcosine oxidase, subunit gamma: soxG.
L-Serine => Pyruvate. L-Serine <=> Pyruvate + Ammonia (R00220, EC 4.3.1.19). Catalysed by threonine dehydratase: eutB (WOB24_00295), ilvA (WOB24_16635).
Choline => Betaine aldehyde. Choline + Acceptor <=> Betaine aldehyde + Reduced acceptor (R01025, EC 1.1.99.1). Catalysed by choline dehydrogenase: betA (WOB24_01850).
L-Threonine <=> Glycine. L-Threonine <=> Glycine + Acetaldehyde (R00751, EC 4.1.2.48). Catalysed by threonine aldolase: ltaE (WOB24_05715).
Glycine <=> L-Allothreonine. L-Allothreonine <=> Glycine + Acetaldehyde (R06171, EC 4.1.2.48). Catalysed by threonine aldolase: ltaE.
L-Threonine => 2-Oxobutanoate. L-Threonine <=> 2-Oxobutanoate + Ammonia (R00996, EC 4.3.1.19). Catalysed by threonine dehydratase: eutB, ilvA.
